A KEGG organism pathway
Organism: Actinocatenispora thailandica (Prokaryotes > Bacteria > Actinomycetota > Actinocatenispora)
Projected from a reference pathway through KEGG orthologs, so not all of it need apply to this organism.

Reactions:
- Daidzin => Daidzein. Daidzin + H2O <=> Daidzein + beta-D-Glucose (R13051, EC 3.2.1.21). Catalysed by beta-glucosidase: Athai_67980, Athai_10190; beta-glucosidase: bglB (Athai_35170), Athai_43030.
- Genistin => Genistein. Genistin + H2O <=> Genistein + beta-D-Glucose (R13052, EC 3.2.1.21). Catalysed by beta-glucosidase: Athai_67980, Athai_10190; beta-glucosidase: bglB, Athai_43030.
- Rutin => Isoquercitrin. Rutin + H2O <=> Isoquercitrin + beta-L-Rhamnose (R13063, EC 3.2.1.40). Catalysed by alpha-L-rhamnosidase: Athai_30120, Athai_30150.
- Isoquercitrin => Quercetin. Isoquercitrin + H2O <=> Quercetin + beta-D-Glucose (R13065, EC 3.2.1.21). Catalysed by beta-glucosidase: Athai_67980, Athai_10190; beta-glucosidase: bglB, Athai_43030.
- Naringin => Naringenin 7-O-beta-D-glucoside. Naringin + H2O <=> Naringenin 7-O-beta-D-glucoside + beta-L-Rhamnose (R13064, EC 3.2.1.40). Catalysed by alpha-L-rhamnosidase: Athai_30120, Athai_30150.
- Naringenin 7-O-beta-D-glucoside => Naringenin. Naringenin 7-O-beta-D-glucoside + H2O <=> Naringenin + beta-D-Glucose (R13081, EC 3.2.1.21). Catalysed by beta-glucosidase: Athai_67980, Athai_10190; beta-glucosidase: bglB, Athai_43030.

The pathway described above: Degradation of flavonoids - Actinocatenispora thailandica
KEGG pathway atl00946
Class: Metabolism > Biosynthesis of other secondary metabolites
